# Base excision repair - Tardiphaga sp. 709
KEGG pathway tard03410
Organism: Tardiphaga sp. 709 (Prokaryotes > Bacteria > Alphaproteobacteria > Tardiphaga)
The steps and any description are KEGG's general ones. This genome's genes are matched to them by orthology.
Only part of this genome's gene assignments is listed here.
Class: Genetic Information Processing > Replication and repair

Base excision repair (BER) is the predominant DNA damage repair pathway for the processing of small base lesions, derived from oxidation and alkylation damages. BER is normally defined as DNA repair initiated by lesion-specific DNA glycosylases and completed by either of the two sub-pathways: short-patch BER where only one nucleotide is replaced and long-patch BER where 2-13 nucleotides are replaced. Each sub-pathway of BER relies on the formation of protein complexes that assemble at the site of the DNA lesion and facilitate repair in a coordinated fashion. This process of complex formation appears to provide an increase in specificity and efficiency to the BER pathway, thereby facilitating the maintenance of genome integrity by preventing the accumulation of highly toxic repair intermediates.

Genes
* RSO67_13615: DNA-3-methyladenine glycosylase I [K01246; EC 3.2.2.20]
* ligA (RSO67_26955): DNA ligase (NAD+) [K01972; EC 6.5.1.2]
* polA (RSO67_20965): DNA polymerase I [K02335; EC 2.7.7.7]
* recJ (RSO67_02815): single-stranded-DNA-specific exonuclease [K07462; EC 3.1.-.-]
* mutM (RSO67_18400): formamidopyrimidine-DNA glycosylase [K10563; EC 3.2.2.23, 4.2.99.18]
* nth (RSO67_17990): endonuclease III [K10773; EC 3.2.2.-, 4.2.99.18]
